AGORA2 Cutibacterium acnes PA 30 2 L1: Cholesterol metabolism
Organism: Cutibacterium acnes PA 30 2 L1
3 reactions and 2 genes.

1. Dimethylallyltranstransferase, EC 2.5.1.1
   Dimethylallyl diphosphate + Isopentenyl diphosphate => Geranyl diphosphate + Diphosphate  (cytosol)
   Genes: unknown genes and Cutibacterium_acnes_PA_30_2_L1__.RAST.CDS.792

2. Geranyltranstransferase, EC 2.5.1.10
   Geranyl diphosphate + Isopentenyl diphosphate => Farnesyl diphosphate + Diphosphate  (cytosol)
   Genes: Cutibacterium_acnes_PA_30_2_L1__.RAST.CDS.2019 or unknown genes and Cutibacterium_acnes_PA_30_2_L1__.RAST.CDS.792)

3. Farnesyltranstransferase, EC 2.5.1.29
   Farnesyl diphosphate + Isopentenyl diphosphate => 2-trans,6-trans,10-trans-geranylgeranyl diphosphate(3-) + Diphosphate  (cytosol)
   Genes: Cutibacterium_acnes_PA_30_2_L1__.RAST.CDS.2019 or Cutibacterium_acnes_PA_30_2_L1__.RAST.CDS.792